# Protein export - Flavobacterium collinsii
KEGG pathway fcs03060
Organism: Flavobacterium collinsii (Prokaryotes > Bacteria > Bacteroidota > Flavobacterium)
Genes are placed on KEGG's reference pathway by orthology. The organism may not use every step.
Class: Genetic Information Processing > Folding, sorting and degradation

Genes
* secY (TRV642_0373): Protein translocase subunit SecY [K03076]
* secE (TRV642_2094): Protein translocase subunit SecE [K03073]
* secG (TRV642_1884): Protein-export membrane protein SecG [K03075]
* secD-secF (TRV642_2422): Protein-export membrane protein SecF / Protein translocase subunit SecD [K12257]
* TRV642_2365: Preprotein translocase subunit YajC (TC 3.A.5.1.1) [K03210]
* yidC (TRV642_2590): Membrane protein insertase YidC [K03217]
* secA (TRV642_4752): Protein translocase subunit SecA [K03070; EC 7.4.2.8]
* ffh (TRV642_0245): signal recognition particle protein component [K03106; EC 3.6.5.4]
* TRV642_MISCRNA93: Bacteria_small_SRP [K01983]
* ftsY (TRV642_4725): Signal recognition particle receptor FtsY [K03110]
* tatA (TRV642_1013): Sec-independent protein translocase protein TatA [K03116]
* TRV642_1835: Twin-arginine translocation protein TatA [K03116]
* tatC (TRV642_0289): Sec-independent protein translocase protein TatC [K03118]
* TRV642_0196: Signal peptidase I [K03100; EC 3.4.21.89]
* TRV642_3207: Signal peptidase I [K03100; EC 3.4.21.89]
* lspA (TRV642_0704): Lipoprotein signal peptidase [K03101; EC 3.4.23.36]
